SCG5: predicted functional interactions
Reactome functional interaction network. Organism: Homo sapiens.

SCG5 has a predicted functional interaction (classifier score) with PCSK2 (0.90).